# Phenazine biosynthesis - Streptomyces globosus
KEGG pathway sgz00405
Organism: Streptomyces globosus (Prokaryotes > Bacteria > Actinomycetota > Streptomyces)
Derived from the reference map by orthology, which does not show that the pathway is active here.
Class: Metabolism > Biosynthesis of other secondary metabolites

[Reactions]
* Chorismate => 2-Amino-2-deoxyisochorismate. 2-Amino-2-deoxyisochorismate + L-Glutamate <=> Chorismate + L-Glutamine (R08956, EC 2.6.1.86). Catalysed by 2-amino-4-deoxychorismate synthase: C0216_00430, C0216_23630.
* 2-Amino-2-deoxyisochorismate => (5S,6S)-6-Amino-5-hydroxycyclohexa-1,3-diene-1-carboxylate. 2-Amino-2-deoxyisochorismate + H2O <=> (5S,6S)-6-Amino-5-hydroxycyclohexa-1,3-diene-1-carboxylate + Pyruvate (R11463, EC 3.3.2.15). Catalysed by trans-2,3-dihydro-3-hydroxyanthranilic acid synthase: C0216_00425.
* 5-Methylphenazine-1-carboxylate => Pyocyanine. 5-Methylphenazine-1-carboxylate + NADH + Oxygen <=> Pyocyanine + NAD+ + CO2 + H2O (R11346, EC 1.14.13.218). Catalysed by 5-methylphenazine-1-carboxylate 1-monooxygenase: C0216_14055.
* Chorismate => Anthranilate. Chorismate + L-Glutamine <=> Anthranilate + Pyruvate + L-Glutamate (R00986, EC 4.1.3.27). Catalysed by anthranilate synthase component I: C0216_23260.
* Phenazine-1-carboxylate => 1-Hydroxyphenazine. Phenazine-1-carboxylate + NADH + Oxygen + H+ <=> 1-Hydroxyphenazine + NAD+ + CO2 + H2O (R11578, EC 1.14.13.218). Catalysed by 5-methylphenazine-1-carboxylate 1-monooxygenase: C0216_14055.
